A KEGG organism pathway
Organism: Staphylococcus piscifermentans (Prokaryotes > Bacteria > Bacilli > Staphylococcus)
Derived from the reference map by orthology, which does not show that the pathway is active here.
Only part of this genome's gene assignments is listed here.

Reactions
  Succinate + Quinone => Fumarate + Hydroquinone. Quinone + Succinate <=> Hydroquinone + Fumarate (R02164, EC 1.3.5.1). Catalysed by succinate dehydrogenase flavoprotein subunit: sdhA_2 (SAMEA4384060_1797); succinate dehydrogenase iron-sulfur subunit: sdhB_2 (SAMEA4384060_1796); succinate dehydrogenase cytochrome b subunit: sdhC (SAMEA4384060_1798).

Other genes on the map
  appC_2 (SAMEA4384060_1857): cytochrome bd ubiquinol oxidase subunit I [K00425; EC 7.1.1.7]
  ppk (SAMEA4384060_0581): polyphosphate kinase [K00937; EC 2.7.4.1]
  atpB (SAMEA4384060_0926): F-type H+-transporting ATPase subunit a [K02108]
  atpF (SAMEA4384060_0928): F-type H+-transporting ATPase subunit b [K02109]
  atpE (SAMEA4384060_0927): F-type H+-transporting ATPase subunit c [K02110]
  atpA'' (SAMEA4384060_0930): F-type H+/Na+-transporting ATPase subunit alpha [K02111; EC 7.1.2.2, 7.2.2.1]
  atpD (SAMEA4384060_0932): F-type H+/Na+-transporting ATPase subunit beta [K02112; EC 7.1.2.2, 7.2.2.1]
  atpH (SAMEA4384060_0929): F-type H+-transporting ATPase subunit delta [K02113]
  atpC (SAMEA4384060_0933): F-type H+-transporting ATPase subunit epsilon [K02114]
  atpG (SAMEA4384060_0931): F-type H+-transporting ATPase subunit gamma [K02115]
  ctaB (SAMEA4384060_1822): heme o synthase [K02257; EC 2.5.1.141]
  ctaA (SAMEA4384060_1823): heme a synthase [K02259; EC 1.17.99.9]
  qoxA (SAMEA4384060_1884): cytochrome aa3-600 menaquinol oxidase subunit II [K02826; EC 7.1.1.5]
  qoxB (SAMEA4384060_1885): cytochrome aa3-600 menaquinol oxidase subunit I [K02827; EC 7.1.1.5]
  qoxC (SAMEA4384060_1886): cytochrome aa3-600 menaquinol oxidase subunit III [K02828; EC 7.1.1.5]
  qoxD (SAMEA4384060_1887): cytochrome aa3-600 menaquinol oxidase subunit IV [K02829; EC 7.1.1.5]
  ppaC (SAMEA4384060_1030): manganese-dependent inorganic pyrophosphatase [K15986; EC 3.6.1.1]

Name of this pathway: Oxidative phosphorylation - Staphylococcus piscifermentans
KEGG pathway spic00190
Class: Metabolism > Energy metabolism

Modules complete in this genome
  Cytochrome aa3-600 menaquinol oxidase (M00416)
  F-type ATPase, prokaryotes and chloroplasts (M00157)
